L-proline biosynthesis in Flavobacterium rakeshii

Class: Amino-acid biosynthesis. Proteins placed by automatic annotation (unreviewed entries).

Other members. Genes: rocD (GN157_14705, A0A6N8HGU0)
